Lipid metabolism > glycerolipid biosynthesis > phosphatidate > plastidial phosphatidate biosynthesis > glycerol-3-phosphate acyltransferase (ATS1)
Digitaria exilis, MapMan bin assignment (PLAZA 5.0)

Identifier: 5.2.1.1.2
Parent bin: Lipid metabolism > glycerolipid biosynthesis > phosphatidate > plastidial phosphatidate biosynthesis

Genes assigned to this bin (1):
- Dexi9B01G0026700
